One subsystem of EMBL GEMs Negativicoccus massiliensis AT7, a genome-scale metabolic model of Negativicoccus massiliensis AT7: 17 reactions and 9 genes.
The model file names no subsystems; reactions are grouped by the subsystem or pathway that their identifiers have in BiGG, VMH, KEGG or MetaCyc, so a group may be only a fragment of its pathway.

- H+ [cytosol] + 2 Chloride [periplasm] -> 2 Chloride [cytosol] + H+ [periplasm]. Chloride transport out via proton antiport (2:1) (periplasm), encoded by WP_075939662.1.
- ATP [cytosol] + Cu2+ [cytosol] + H2O [cytosol] -> ADP [cytosol] + H+ [cytosol] + Phosphate [cytosol] + Cu2+ [periplasm]. Copper (Cu+2) ABC transporter (periplasm) (EC 3.6.3.4), encoded by WP_075939101.1.
- Sodium [cytosol] + 2 H+ [periplasm] -> 2 H+ [cytosol] + Sodium [periplasm]. Sodium proton antiporter (H:NA is 2) (periplasm), encoded by WP_075939068.1.
- Ammonium [periplasm] <-> Ammonium [cytosol]. Ammonia reversible transport (periplasm), spontaneous (no gene).
- H+ [periplasm] + Phosphate [periplasm] <-> H+ [cytosol] + Phosphate [cytosol]. Phosphate reversible transport via symport (periplasm), encoded by WP_075938903.1.
- Cadmium [cytosol] + H+ [periplasm] -> H+ [cytosol] + Cadmium [periplasm]. Cadmium (Cd+2) transport out via proton antiport (periplasm), encoded by WP_075938861.1.
- Cadmium [periplasm] -> Cadmium [cytosol]. Cadmium (+2) transport in via permease (no H+), no gene assigned.
- Co2+ [cytosol] + H+ [periplasm] -> H+ [cytosol] + Co2+ [periplasm]. Cobalt (Co+2) transport out via proton antiport (periplasm), encoded by WP_075938861.1.
- Co2+ [periplasm] -> Co2+ [cytosol]. Cobalt transport in via permease (no H+), no gene assigned.
- ATP [cytosol] + H2O [cytosol] + Fe2+ [periplasm] -> ADP [cytosol] + Fe2+ [cytosol] + H+ [cytosol] + Phosphate [cytosol]. Iron (II) transport via ABC system (periplasm), encoded by WP_075938793.1.
- Fe2+ [cytosol] + H+ [periplasm] -> H+ [cytosol] + Fe2+ [periplasm]. Iron (Fe+2) transport out via proton antiport (periplasm), encoded by WP_075938861.1.
- Mn2+ [cytosol] + H+ [periplasm] -> H+ [cytosol] + Mn2+ [periplasm]. Manganese (Mn+2) transport out via proton antiport (periplasm), encoded by WP_075938861.1.
- ATP [cytosol] + H2O [cytosol] + Mn2+ [periplasm] -> ADP [cytosol] + H+ [cytosol] + Mn2+ [cytosol] + Phosphate [cytosol]. Manganese Mn2 transport via ABC system periplasm (EC 3.6.3.35), encoded by WP_075938982.1 and WP_075939440.1 and WP_083631675.1.
- Nickel [cytosol] + H+ [periplasm] -> H+ [cytosol] + Nickel [periplasm]. Nickle (Ni+2) transport out via proton antiport (periplasm), encoded by WP_075938861.1.
- Nickel [periplasm] -> Nickel [cytosol]. Nickel (+2) transport in via permease (no H+), no gene assigned.
- Zinc [cytosol] + H+ [periplasm] -> H+ [cytosol] + Zinc [periplasm]. Zinc (Zn+2) transport out via proton antiport (periplasm), encoded by WP_075938861.1.
- ATP [cytosol] + H2O [cytosol] + Zinc [periplasm] -> ADP [cytosol] + H+ [cytosol] + Phosphate [cytosol] + Zinc [cytosol]. Zinc (Zn+2) transport via ABC system (periplasm) (EC 3.6.3.5), encoded by WP_075938982.1 and WP_075939440.1 and WP_083631675.1.

Subsystem: Inorganic Ion Transport and Metabolism